L-glutamate biosynthesis via GLT pathway in Rhizopus delemar RA 99-880

Class: Amino-acid biosynthesis. Proteins placed by automatic annotation (unreviewed entries).

Sub-pathway: L-glutamate from 2-oxoglutarate and L-glutamine (NAD(+) route)
Step 1 of 1: glutamate synthase (NADH) (EC 1.4.1.14). Genes: RO3G_01089 (I1BJK5), RO3G_16248 (I1CSV7)
  2 L-glutamate + NAD(+) = L-glutamine + 2-oxoglutarate + NADH + H(+) [RHEA:13753]
